Styrene degradation - Buttiauxella ferragutiae
KEGG pathway bft00643
Organism: Buttiauxella ferragutiae (Prokaryotes > Bacteria > Enterobacteria > Buttiauxella)
Projected from a reference pathway through KEGG orthologs, so not all of it need apply to this organism.
Class: Metabolism > Xenobiotics biodegradation and metabolism

Reactions:
Acrylamide => Acrylic acid. Acrylic acid + Ammonia <=> Acrylamide + H2O (R05551, EC 3.5.1.4). Catalysed by amidase: MNO13_06480, MNO13_09300.
Phenylacetaldehyde => Phenylacetic acid. Phenylacetaldehyde + NAD+ + H2O <=> Phenylacetic acid + NADH + H+ (R02536, EC 1.2.1.39). Catalysed by phenylacetaldehyde dehydrogenase: MNO13_12445, MNO13_21135.
2-Phenylacetamide => Phenylacetic acid. 2-Phenylacetamide + H2O <=> Phenylacetic acid + Ammonia (R02540, EC 3.5.1.4). Catalysed by amidase: MNO13_06480, MNO13_09300.
